Pathway: Benzoate degradation - Streptomyces tuirus
KEGG pathway stui00362
Organism: Streptomyces tuirus (Prokaryotes > Bacteria > Actinomycetota > Streptomyces)
Genes are placed on KEGG's reference pathway by orthology. The organism may not use every step.
Class: Metabolism > Xenobiotics biodegradation and metabolism

## Reactions
2-Oxo-2,3-dihydrofuran-5-acetate => 3-Oxoadipate. 2-Oxo-2,3-dihydrofuran-5-acetate + H2O <=> 3-Oxoadipate (R02991, EC 3.1.1.24). Catalysed by 3-oxoadipate enol-lactonase / 4-carboxymuconolactone decarboxylase: GCM10017668_57750, GCM10017668_60490.
Cyclohexane-1-carboxylate => trans-4-Hydroxycyclohexanecarboxylate. Cyclohexane-1-carboxylate + 2 Reduced ferredoxin + Oxygen + 2 H+ <=> trans-4-Hydroxycyclohexanecarboxylate + 2 Oxidized ferredoxin + H2O (R13327, EC 1.14.15.40). Catalysed by 3-phenylpropionate/trans-cinnamate dioxygenase ferredoxin reductase component: GCM10017668_17550, GCM10017668_21030.
Benzene-1,2,4-triol => 3-Hydroxy-cis,cis-muconate. Benzene-1,2,4-triol + Oxygen <=> 3-Hydroxy-cis,cis-muconate (R04061, EC 1.13.11.37). Catalysed by hydroxyquinol 1,2-dioxygenase: GCM10017668_59550.
2-Maleylacetate => 3-Oxoadipate. 3-Oxoadipate + NAD+ <=> 2-Maleylacetate + NADH + H+ (R02988, EC 1.3.1.32). Catalysed by maleylacetate reductase: GCM10017668_59560.
3-Oxoadipyl-CoA => Succinyl-CoA + Acetyl-CoA. Succinyl-CoA + Acetyl-CoA <=> CoA + 3-Oxoadipyl-CoA (R00829, EC 2.3.1.16). Catalysed by acetyl-CoA acyltransferase: GCM10017668_09040, atoB (GCM10017668_16610), fadA5 (GCM10017668_19750), GCM10017668_55160.
2-Maleylacetate => 3-Oxoadipate. 3-Oxoadipate + NADP+ <=> 2-Maleylacetate + NADPH + H+ (R02989, EC 1.3.1.32). Catalysed by maleylacetate reductase: GCM10017668_59560.
3,4-Dihydroxybenzoate => 3-Carboxy-cis,cis-muconate. 3,4-Dihydroxybenzoate + Oxygen <=> 3-Carboxy-cis,cis-muconate (R01631, EC 1.13.11.3). Catalysed by protocatechuate 3,4-dioxygenase, alpha subunit: GCM10017668_60510; protocatechuate 3,4-dioxygenase, beta subunit: GCM10017668_60520.
3-Carboxy-cis,cis-muconate => 2-Carboxy-2,5-dihydro-5-oxofuran-2-acetate. 2-Carboxy-2,5-dihydro-5-oxofuran-2-acetate <=> 3-Carboxy-cis,cis-muconate (R03307, EC 5.5.1.2). Catalysed by 3-carboxy-cis,cis-muconate cycloisomerase: GCM10017668_60500.
2-Carboxy-2,5-dihydro-5-oxofuran-2-acetate <=> 2-Oxo-2,3-dihydrofuran-5-acetate. 2-Carboxy-2,5-dihydro-5-oxofuran-2-acetate <=> 2-Oxo-2,3-dihydrofuran-5-acetate + CO2 (R03470, EC 4.1.1.44). Catalysed by 3-oxoadipate enol-lactonase / 4-carboxymuconolactone decarboxylase: GCM10017668_57750, GCM10017668_60490.
4-Hydroxybenzoate <=> 3,4-Dihydroxybenzoate. 4-Hydroxybenzoate + Oxygen + NADPH + H+ <=> 3,4-Dihydroxybenzoate + NADP+ + H2O (R01298, EC 1.14.13.2). Catalysed by p-hydroxybenzoate 3-monooxygenase: GCM10017668_08840, GCM10017668_27970.
3-Hydroxypimeloyl-CoA => 3-Oxopimeloyl-CoA. 3-Hydroxypimeloyl-CoA + NAD+ <=> 3-Oxopimeloyl-CoA + NADH + H+ (R05305, EC 1.1.1.35). Catalysed by 3-hydroxyacyl-CoA dehydrogenase / enoyl-CoA hydratase / 3-hydroxybutyryl-CoA epimerase: GCM10017668_60880.
3-Oxopimeloyl-CoA => Glutaryl-CoA. 3-Oxopimeloyl-CoA + CoA <=> Glutaryl-CoA + Acetyl-CoA (R05586, EC 2.3.1.16). Catalysed by acetyl-CoA acyltransferase: GCM10017668_09040, atoB, fadA5, GCM10017668_55160.
Glutaryl-CoA => Crotonoyl-CoA. Glutaryl-CoA + Electron-transferring flavoprotein <=> Crotonoyl-CoA + Reduced electron-transferring flavoprotein + CO2 (R02488, EC 1.3.8.6). Catalysed by glutaryl-CoA dehydrogenase: GCM10017668_13370.
Crotonoyl-CoA => (S)-3-Hydroxybutanoyl-CoA. (S)-3-Hydroxybutanoyl-CoA <=> Crotonoyl-CoA + H2O (R03026, EC 4.2.1.17). Catalysed by enoyl-CoA hydratase: GCM10017668_49640; 3-hydroxyacyl-CoA dehydrogenase / enoyl-CoA hydratase / 3-hydroxybutyryl-CoA epimerase: GCM10017668_60880.
(S)-3-Hydroxybutanoyl-CoA => Acetoacetyl-CoA. (S)-3-Hydroxybutanoyl-CoA + NADP+ <=> Acetoacetyl-CoA + NADPH + H+ (R01976, EC 1.1.1.157). Catalysed by 3-hydroxybutyryl-CoA dehydrogenase: GCM10017668_11670, GCM10017668_35740, GCM10017668_48970, GCM10017668_58350.
Acetoacetyl-CoA => Acetyl-CoA. 2 Acetyl-CoA <=> CoA + Acetoacetyl-CoA (R00238, EC 2.3.1.16, 2.3.1.9). Catalysed by acetyl-CoA C-acetyltransferase: atoB, fadA5, GCM10017668_27920, GCM10017668_49110, GCM10017668_60870, atoB (GCM10017668_65600); acetyl-CoA acyltransferase: GCM10017668_09040, atoB, fadA5, GCM10017668_55160.

## Compounds on the reference map, across all species
Pyruvate; Acetyl-CoA; Oxaloacetate; Acetaldehyde; Catechol; Succinyl-CoA; Phenol; 4-Hydroxybenzoate; Benzoate; 2,3-Dihydroxybenzoate; 3,4-Dihydroxybenzoate; Acetoacetyl-CoA; Benzoyl-CoA; Glutaryl-CoA; Hydroquinone; 3-Hydroxybenzoate; 2-Hydroxy-2,4-pentadienoate; 2,5-Dihydroxybenzoate; 2-Hydroxymuconate semialdehyde; 3-Oxoadipate; Crotonoyl-CoA; Pimeloyl-CoA; (S)-3-Hydroxybutanoyl-CoA; 3-Carboxy-cis,cis-muconate; 2-Carboxy-2,5-dihydro-5-oxofuran-2-acetate; Benzene; Resorcinol; 2-Maleylacetate; 3-Oxoadipyl-CoA; Glutaconyl-1-CoA; cis,cis-Muconate; 2-Hydroxymuconate; 4-Methoxybenzoate; Benzene-1,2,4-triol; 4-Hydroxybenzoyl-CoA; gamma-Oxalocrotonate; 2-Oxo-2,3-dihydrofuran-5-acetate; 4-Hydroxy-2-oxopentanoate; 2-Pyrone-4,6-dicarboxylate; 3-Hydroxy-cis,cis-muconate; 4-Oxocyclohexanecarboxylate; cis-1,2-Dihydrobenzene-1,2-diol; 4-Carboxy-4-hydroxy-2-oxoadipate; (1E,3E)-4-Hydroxybuta-1,3-diene-1,2,4-tricarboxylate; trans-4-Hydroxycyclohexanecarboxylate; (1E)-4-Oxobut-1-ene-1,2,4-tricarboxylate; 3-Carboxy-2-hydroxymuconate semialdehyde; 4-Carboxy-2-hydroxymuconate semialdehyde; 3-Carboxy-2,5-dihydro-5-oxofuran-2-acetate; 2-Hydroxy-2-hydropyrone-4,6-dicarboxylate; Parapyruvate; 4-Methylene-2-oxoglutarate; (1R,6S)-1,6-Dihydroxycyclohexa-2,4-diene-1-carboxylate; Cyclohexa-1,5-diene-1-carbonyl-CoA; 2-Aminobenzenesulfonate; 3-Sulfocatechol; 3-Hydroxypimeloyl-CoA; 3-Oxopimeloyl-CoA; 6-Carboxyhex-2-enoyl-CoA; 6-Hydroxycyclohex-1-ene-1-carbonyl-CoA; Cyclohexa-2,5-diene-1-carbonyl-CoA; Cyclohexa-1,4-diene-1-carbonyl-CoA; Cyclohex-1-ene-1-carbonyl-CoA; 2-Hydroxycyclohexane-1-carbonyl-CoA; 2-Oxocyclohexane-1-carbonyl-CoA; 6-Oxocyclohex-1-ene-1-carbonyl-CoA; Cyclohexane-1-carboxylate; Cyclohexane-1-carbonyl-CoA; 5-Carboxy-2-pentenoyl-CoA; (S)-5-Oxo-2,5-dihydrofuran-2-acetate; 3,4-Didehydroadipyl-CoA; 3,4-Didehydroadipyl-CoA semialdehyde; 2,3-Epoxy-2,3-dihydrobenzoyl-CoA; 2,6-Dihydroxybenzoate; cis-4-Hydroxycyclohexane-1-carboxylate; 4-Oxocyclohex-2-ene-1-carboxylate; 4-Oxocyclohex-2,5-dienecarboxylate

## Related pathways
Glycolysis / Gluconeogenesis; Citrate cycle (TCA cycle); Tyrosine metabolism; Phenylalanine metabolism; Chlorocyclohexane and chlorobenzene degradation; Aminobenzoate degradation; Folate biosynthesis
